# Cytoskeleton organisation > microtubular network > Kinesin microtubule-based motor protein activities

Organism: Avicennia marina
Source: MapMan bin assignment (PLAZA 5.0)

Cytoskeleton organisation > microtubular network > Kinesin microtubule-based motor protein activities > motor protein (Kinesin-12) (4):
MSTRG.13013, MSTRG.20132, MSTRG.4273, MSTRG.18801

Cytoskeleton organisation > microtubular network > Kinesin microtubule-based motor protein activities > motor protein (Kinesin-13) (5):
MSTRG.10099, MSTRG.22677, MSTRG.3908, MSTRG.11068, MSTRG.9459

Cytoskeleton organisation > microtubular network > Kinesin microtubule-based motor protein activities > motor protein (Kinesin-14) (19):
- MSTRG.11983
- MSTRG.12951
- MSTRG.14411
- MSTRG.14506
- MSTRG.14999
- MSTRG.15690
- MSTRG.17395
- MSTRG.18131
- MSTRG.1864
- MSTRG.19852
- MSTRG.21658
- MSTRG.2607
- MSTRG.28000
- MSTRG.3653
- MSTRG.5104
- MSTRG.5128
- MSTRG.5129
- MSTRG.6886
- MSTRG.7018

Cytoskeleton organisation > microtubular network > Kinesin microtubule-based motor protein activities > motor protein (Kinesin-U) (4):
- MSTRG.13793
- MSTRG.17203
- MSTRG.20758
- MSTRG.9150

Cytoskeleton organisation > microtubular network > Kinesin microtubule-based motor protein activities > motor protein (Kinesin-4) (4):
- MSTRG.24349
- MSTRG.25073
- MSTRG.24429
- MSTRG.1061

Cytoskeleton organisation > microtubular network > Kinesin microtubule-based motor protein activities > motor protein (Kinesin-5) (6):
MSTRG.10287, MSTRG.17848, MSTRG.18612, MSTRG.19272, MSTRG.5691, MSTRG.5859

Cytoskeleton organisation > microtubular network > Kinesin microtubule-based motor protein activities > motor protein (Kinesin-6) (1):
- MSTRG.1181

Cytoskeleton organisation > microtubular network > Kinesin microtubule-based motor protein activities > motor protein (Kinesin-7) (16):
- MSTRG.4518
- MSTRG.27676
- MSTRG.15336
- MSTRG.5420
- MSTRG.15767
- MSTRG.1225
- MSTRG.23286
- MSTRG.20054
- MSTRG.5423
- MSTRG.20041
- MSTRG.24174
- MSTRG.16838
- MSTRG.6373
- MSTRG.26499
- MSTRG.1017
- MSTRG.6496

Cytoskeleton organisation > microtubular network > Kinesin microtubule-based motor protein activities > motor protein (Kinesin-8) (2):
MSTRG.15336 MSTRG.9270

Cytoskeleton organisation > microtubular network > Kinesin microtubule-based motor protein activities > motor protein (Kinesin-10) (3):
- MSTRG.19083
- MSTRG.27105
- MSTRG.4146

Identifier: 20.1.3
Parent bin: Cytoskeleton organisation > microtubular network
Child terms with annotated genes: Cytoskeleton organisation > microtubular network > Kinesin microtubule-based motor protein activities > motor protein (Kinesin-12) (4); Cytoskeleton organisation > microtubular network > Kinesin microtubule-based motor protein activities > motor protein (Kinesin-13) (5); Cytoskeleton organisation > microtubular network > Kinesin microtubule-based motor protein activities > motor protein (Kinesin-14) (19); Cytoskeleton organisation > microtubular network > Kinesin microtubule-based motor protein activities > motor protein (Kinesin-U) (4); Cytoskeleton organisation > microtubular network > Kinesin microtubule-based motor protein activities > motor protein (Kinesin-4) (4); Cytoskeleton organisation > microtubular network > Kinesin microtubule-based motor protein activities > motor protein (Kinesin-5) (6); Cytoskeleton organisation > microtubular network > Kinesin microtubule-based motor protein activities > motor protein (Kinesin-6) (1); Cytoskeleton organisation > microtubular network > Kinesin microtubule-based motor protein activities > motor protein (Kinesin-7) (16); Cytoskeleton organisation > microtubular network > Kinesin microtubule-based motor protein activities > motor protein (Kinesin-8) (2); Cytoskeleton organisation > microtubular network > Kinesin microtubule-based motor protein activities > motor protein (Kinesin-10) (3)
